# Aminoacyl-tRNA biosynthesis - Citricoccus muralis
KEGG pathway cmua00970
Organism: Citricoccus muralis (Prokaryotes > Bacteria > Actinomycetota > Citricoccus)
Derived from the reference map by orthology, which does not show that the pathway is active here.
Class: Genetic Information Processing > Translation

Reactions:
* L-Asparaginyl-tRNA(Asn) => L-Aspartyl-tRNA(Asn). L-Asparaginyl-tRNA(Asn) + L-Glutamate + Orthophosphate + ADP <=> L-Aspartyl-tRNA(Asn) + L-Glutamine + ATP + H2O (R04212, EC 6.3.5.6). Catalysed by aspartyl-tRNA(Asn)/glutamyl-tRNA(Gln) amidotransferase subunit A: gatA (P8192_05040); aspartyl-tRNA(Asn)/glutamyl-tRNA(Gln) amidotransferase subunit B: gatB (P8192_05045); aspartyl-tRNA(Asn)/glutamyl-tRNA(Gln) amidotransferase subunit C: gatC (P8192_05035).
* Glutaminyl-tRNA => L-Glutamyl-tRNA(Gln). Glutaminyl-tRNA + L-Glutamate + Orthophosphate + ADP <=> L-Glutamyl-tRNA(Gln) + L-Glutamine + ATP + H2O (R03905, EC 6.3.5.7). Catalysed by aspartyl-tRNA(Asn)/glutamyl-tRNA(Gln) amidotransferase subunit A: gatA; aspartyl-tRNA(Asn)/glutamyl-tRNA(Gln) amidotransferase subunit B: gatB; aspartyl-tRNA(Asn)/glutamyl-tRNA(Gln) amidotransferase subunit C: gatC.
* L-Glutamate => L-Glutamyl-tRNA(Glu). tRNA(Glu) + L-Glutamate + ATP <=> L-Glutamyl-tRNA(Glu) + Diphosphate + AMP (R05578, EC 6.1.1.17). Catalysed by glutamyl-tRNA synthetase: gluQRS (P8192_02850), gltX (P8192_06420).

Other genes on the map:
* P8192_00050: tRNA-Ala [K14218]
* P8192_07165: tRNA-Ala [K14218]
* P8192_12510: tRNA-Ala [K14218]
* P8192_03385: tRNA-Arg [K14219]
* P8192_04030: tRNA-Arg [K14219]
* P8192_06115: tRNA-Arg [K14219]
* P8192_06975: tRNA-Arg [K14219]
* P8192_05510: tRNA-Asn [K14220]
* P8192_01660: tRNA-Asp [K14221]
* P8192_07320: tRNA-Cys [K14222]
* P8192_04845: tRNA-Gln [K14223]
* P8192_06430: tRNA-Gln [K14223]
* P8192_01655: tRNA-Glu [K14224]
* P8192_06435: tRNA-Glu [K14224]
* P8192_07035: tRNA-Gly [K14225]
* P8192_07310: tRNA-Gly [K14225]
* P8192_07325: tRNA-Gly [K14225]
* P8192_11805: tRNA-Gly [K14225]
* P8192_06945: tRNA-His [K14226]
* P8192_00040: tRNA-Ile [K14227]
* P8192_00575: tRNA-Leu [K14228]
* P8192_04430: tRNA-Leu [K14228]
* P8192_06335: tRNA-Leu [K14228]
* P8192_07445: tRNA-Leu [K14228]
* P8192_07815: tRNA-Leu [K14228]
* P8192_01425: tRNA-Lys [K14229]
* P8192_06365: tRNA-Lys [K14229]
* P8192_05610: tRNA-Ile [K14230]
* P8192_09615: tRNA-Met [K14230]
* P8192_11045: tRNA-Met [K14230]
* P8192_01665: tRNA-Phe [K14231]
* P8192_03665: tRNA-Pro [K14232]
* P8192_07040: tRNA-Pro [K14232]
* P8192_09125: tRNA-Pro [K14232]
* P8192_02890: tRNA-Ser [K14233]
* P8192_03340: tRNA-Ser [K14233]
* P8192_03430: tRNA-Ser [K14233]
* P8192_03480: tRNA-Ser [K14233]
* P8192_03495: tRNA-Thr [K14234]
* P8192_03795: tRNA-Thr [K14234]
* P8192_11050: tRNA-Thr [K14234]
* P8192_10870: tRNA-Trp [K14235]
* P8192_11085: tRNA-Tyr [K14236]
* P8192_03845: tRNA-Val [K14237]
* P8192_06790: tRNA-Val [K14237]
* P8192_07315: tRNA-Val [K14237]
* P8192_00485: tRNA-Sec [K14238]
